Galactose metabolism in Gilliamella apicola

Class: Carbohydrate metabolism. Proteins placed by automatic annotation (unreviewed entries).

Member: galactokinase (EC 2.7.1.6). Genes: galK (DKK70_12950, A0A2V4DW56)
  alpha-D-galactose + ATP = alpha-D-galactose 1-phosphate + ADP + H(+) [RHEA:13553]
Member: UDP-glucose--hexose-1-phosphate uridylyltransferase (EC 2.7.7.12). Genes: DKK70_12945 (A0A2V4DZS5)
  alpha-D-galactose 1-phosphate + UDP-alpha-D-glucose = alpha-D-glucose 1-phosphate + UDP-alpha-D-galactose [RHEA:13989]
Member: UDP-glucose 4-epimerase (EC 5.1.3.2). Genes: galE (DKK70_12940, A0A2V4EKG0)
  UDP-alpha-D-glucose = UDP-alpha-D-galactose [RHEA:22168]
